MapMan bin: Chromatin organisation > nucleosome remodeling > CHD chromatin remodeling activities > CHD1-type chromatin remodeling factor (CHR5)
Species: Oropetium thomaeum
Database: MapMan bin assignment (PLAZA 5.0)
Identifier: 12.4.7.1
Parent bin: Chromatin organisation > nucleosome remodeling > CHD chromatin remodeling activities

Genes assigned to this bin (2):
- Ot_Un150_gn40249
- Ot_Chr7_g10308
